A KEGG organism pathway
Organism: Desulfurispirillum indicum (Prokaryotes > Bacteria > Chrysiogenota > Desulfurispirillum)
Genes are placed on KEGG's reference pathway by orthology. The organism may not use every step.
Only part of this genome's gene assignments is listed here.

Genes
  Selin_1613: hypothetical protein [K00566; EC 2.8.1.13]
  Selin_2202: tRNA (5-methylaminomethyl-2-thiouridylate)-methyltransferase [K00566; EC 2.8.1.13]
  Selin_1515: thiamine biosynthesis protein ThiS [K03154]
  Selin_0322: aminotransferase class V [K04487; EC 2.8.1.7]
  Selin_0713: cysteine desulfurase, NifS family [K04487; EC 2.8.1.7]
  Selin_0947: cysteine desulfurase DndA [K04487; EC 2.8.1.7]
  Selin_1051: Cysteine desulfurase [K04487; EC 2.8.1.7]

The pathway described above: Sulfur relay system - Desulfurispirillum indicum
KEGG pathway din04122
Class: Genetic Information Processing > Folding, sorting and degradation
